Organism: Leuconostoc litchii. Proteins placed by automatic annotation (unreviewed entries).

Sub-pathway: L-tryptophan from chorismate
Step 1 of 5: anthranilate synthase (EC 4.1.3.27). Genes: trpE (ESZ47_01965, A0A6P2CNG7)
  chorismate + L-glutamine = anthranilate + pyruvate + L-glutamate + H(+) [RHEA:21732]
Step 2 of 5: anthranilate phosphoribosyltransferase (EC 2.4.2.18). Genes: trpD (ESZ47_01945, A0A6P2CRP1)
  N-(5-phospho-beta-D-ribosyl)anthranilate + diphosphate = 5-phospho-alpha-D-ribose 1-diphosphate + anthranilate [RHEA:11768]
Step 3 of 5: phosphoribosylanthranilate isomerase (EC 5.3.1.24). Genes: trpF (ESZ47_01955, A0A6P2CPN5)
  N-(5-phospho-beta-D-ribosyl)anthranilate = 1-(2-carboxyphenylamino)-1-deoxy-D-ribulose 5-phosphate [RHEA:21540]
Step 4 of 5: indole-3-glycerol-phosphate synthase (EC 4.1.1.48). Genes: trpC (ESZ47_01950, A0A6P2CLR3)
  1-(2-carboxyphenylamino)-1-deoxy-D-ribulose 5-phosphate + H(+) = (1S,2R)-1-C-(indol-3-yl)glycerol 3-phosphate + CO2 + H2O [RHEA:23476]
Step 5 of 5: tryptophan synthase (EC 4.2.1.20). Genes: trpB (ESZ47_01940, A0A6P2CLL2), trpA (ESZ47_01960, A0A6P2CP97)
  (1S,2R)-1-C-(indol-3-yl)glycerol 3-phosphate + L-serine = D-glyceraldehyde 3-phosphate + L-tryptophan + H2O [RHEA:10532]

Pathway: L-tryptophan biosynthesis (amino-acid biosynthesis) in Leuconostoc litchii.
